Gluconeogenesis in Pseudomonas putida

Class: Carbohydrate biosynthesis. Proteins placed by automatic annotation (unreviewed entries).

Member: pyruvate, water dikinase (EC 2.7.9.2). Genes: KF715C_ch17210 (A0A1L7N9Y7)
  pyruvate + ATP + H2O = phosphoenolpyruvate + AMP + phosphate + 2 H(+) [RHEA:11364]
Member: glucose-6-phosphate isomerase (EC 5.3.1.9). Genes: pgi (KF715C_ch15160, A0A1L7N9E2), pgi (KF715C_ch50960, A0A1L7NJL0)
  alpha-D-glucose 6-phosphate = beta-D-fructose 6-phosphate [RHEA:11816]
Member: triose-phosphate isomerase (EC 5.3.1.1). Genes: tpiA (K0IFT7), tpiA (KF715C_ch51110, A0A1L7NJR3)
  D-glyceraldehyde 3-phosphate = dihydroxyacetone phosphate [RHEA:18585]
Member: phosphoenolpyruvate carboxykinase (ATP) (EC 4.1.1.49). Genes: pckA (KF715C_ch2270, A0A1L7N5R7)
  oxaloacetate + ATP = phosphoenolpyruvate + ADP + CO2 [RHEA:18617]
